Pyruvate oxidation in Oxynema aestuarii AP17

Genome GCF_012295525.1 (Cyanobacteriota); 6 of 10 orthologous groups present.

- AcoB, Pyruvate/2-oxoglutarate/acetoin dehydrogenase complex, dehydrogenase (E1) component, beta subunit (COG0022; EC 1.2.4.1): HCG48_RS14205 (WP_168569747.1, 327 aa)
  N(6)-[(R)-lipoyl]-L-lysyl-[protein] + pyruvate + H(+) = N(6)-[(R)-S(8)-acetyldihydrolipoyl]-L-lysyl-[protein] + CO2
- AceF, Pyruvate/2-oxoglutarate dehydrogenase complex, dihydrolipoamide acyltransferase (E2) component (COG0508; EC 2.3.1.12): HCG48_RS21770 (WP_168571046.1, 436 aa)
  N(6)-[(R)-dihydrolipoyl]-L-lysyl-[protein] + acetyl-CoA = N(6)-[(R)-S(8)-acetyldihydrolipoyl]-L-lysyl-[protein] + CoA
- PorA, Pyruvate:ferredoxin oxidoreductase or related 2-oxoacid:ferredoxin oxidoreductase, alpha subunit (COG0674; EC 1.2.7.1): HCG48_RS06490 (WP_168568420.1, 1187 aa)
  2 oxidized [2Fe-2S]-[ferredoxin] + pyruvate + CoA = 2 reduced [2Fe-2S]-[ferredoxin] + acetyl-CoA + CO2 + H(+)
- PorB, Pyruvate:ferredoxin oxidoreductase or related 2-oxoacid:ferredoxin oxidoreductase, beta subunit (COG1013; EC 1.2.7.1): HCG48_RS06490 (WP_168568420.1, 1187 aa)
  2 oxidized [2Fe-2S]-[ferredoxin] + pyruvate + CoA = 2 reduced [2Fe-2S]-[ferredoxin] + acetyl-CoA + CO2 + H(+)
- PorG, Pyruvate:ferredoxin oxidoreductase or related 2-oxoacid:ferredoxin oxidoreductase, gamma subunit (COG1014; EC 1.2.7.1): HCG48_RS06490 (WP_168568420.1, 1187 aa)
  2 oxidized [2Fe-2S]-[ferredoxin] + pyruvate + CoA = 2 reduced [2Fe-2S]-[ferredoxin] + acetyl-CoA + CO2 + H(+)
- AcoA, TPP-dependent pyruvate or acetoin dehydrogenase subunit alpha (COG1071; EC 1.2.4.1): HCG48_RS19120 (WP_168570583.1, 343 aa)
  N(6)-[(R)-lipoyl]-L-lysyl-[protein] + pyruvate + H(+) = N(6)-[(R)-S(8)-acetyldihydrolipoyl]-L-lysyl-[protein] + CO2
Not found in this genome: PorD (COG1144), PflD (COG1882), AceE (COG2609), PDC1 (COG3961)
